Acetyl-CoA biosynthesis in Hydrogenoanaerobacterium saccharovorans

Class: Metabolic intermediate biosynthesis. Proteins placed by automatic annotation (unreviewed entries).

Sub-pathway: acetyl-CoA from acetate
Step 1 of 2: acetate kinase (EC 2.7.2.1). Genes: ackA (SAMN05216180_1151, A0A1H8A615)
  acetate + ATP = acetyl phosphate + ADP [RHEA:11352]
